Pathway: Ribosome - Silurus meridionalis (southern catfish)
KEGG pathway smeo03010
Organism: Silurus meridionalis (southern catfish) (Eukaryotes > Animals > Fishes > Siluriformes)
Derived from the reference map by orthology, which does not show that the pathway is active here.
Class: Genetic Information Processing > Translation

[Genes]
  124377488: small subunit 18S ribosomal RNA [K01979]
  mrpl1 (124380648): large subunit ribosomal protein L1 [K02863]
  mrpl10 (124389212): large subunit ribosomal protein L10 [K02864]
  rpl10a (124400470): large subunit ribosomal protein L10Ae [K02865]
  mrpl11 (124386411): large subunit ribosomal protein L11 [K02867]
  rpl11 (124375735): large subunit ribosomal protein L11e [K02868]
  rpl12 (124378923): large subunit ribosomal protein L12e [K02870]
  mrpl13 (124385267): large subunit ribosomal protein L13 [K02871]
  rpl13a (124390464): large subunit ribosomal protein L13Ae [K02872]
  rpl13 (124391584): large subunit ribosomal protein L13e [K02873]
  mrpl14 (124401868): large subunit ribosomal protein L14 [K02874]
  rpl14 (124396398): large subunit ribosomal protein L14e [K02875]
  mrpl15 (124387431): large subunit ribosomal protein L15 [K02876]
  rpl15 (124381943): large subunit ribosomal protein L15e [K02877]
  mrpl16 (124378678): large subunit ribosomal protein L16 [K02878]
  mrpl17 (124375374): large subunit ribosomal protein L17 [K02879]
  rpl17 (124398153): large subunit ribosomal protein L17e [K02880]
  mrpl18 (124385780): large subunit ribosomal protein L18 [K02881]
  rpl18a (124391908): large subunit ribosomal protein L18Ae [K02882]
  rpl18 (124383791): large subunit ribosomal protein L18e [K02883]
  mrpl19 (124401505): large subunit ribosomal protein L19 [K02884]
  124388344: large subunit ribosomal protein L19e [K02885]
  rpl19 (124397276): large subunit ribosomal protein L19e [K02885]
  mrpl2 (124377421): large subunit ribosomal protein L2 [K02886]
  mrpl20 (124402629): large subunit ribosomal protein L20 [K02887]
  mrpl21 (124391254): large subunit ribosomal protein L21 [K02888]
  rpl21 (124375437): large subunit ribosomal protein L21e [K02889]
  mrpl22 (124397600): large subunit ribosomal protein L22 [K02890]
  rpl22l1 (124375664): large subunit ribosomal protein L22e [K02891]
  mrpl23 (124392699): large subunit ribosomal protein L23 [K02892]
  rpl23a (124397880): large subunit ribosomal protein L23Ae [K02893]
  rpl23 (124397038): large subunit ribosomal protein L23e [K02894]
  mrpl24 (124375711): large subunit ribosomal protein L24 [K02895]
  rpl24 (124378037): large subunit ribosomal protein L24e [K02896]
  rsl24d1 (124391911): large subunit ribosomal protein L24e [K02896]
  rpl26 (124392917): large subunit ribosomal protein L26e [K02898]
  mrpl27 (124388352): large subunit ribosomal protein L27 [K02899]
  rpl27a (124385693): large subunit ribosomal protein L27Ae [K02900]
  rpl27 (124397241): large subunit ribosomal protein L27e [K02901]
  mrpl28 (124394146): large subunit ribosomal protein L28 [K02902]
  rpl28 (124397786): large subunit ribosomal protein L28e [K02903]
  rpl29 (124402325): large subunit ribosomal protein L29e [K02905]
  mrpl3 (124375827): large subunit ribosomal protein L3 [K02906]
  mrpl30 (124383071): large subunit ribosomal protein L30 [K02907]
  rpl30 (124376183): large subunit ribosomal protein L30e [K02908]
  rpl31 (124379942): large subunit ribosomal protein L31e [K02910]
  mrpl32 (124375614): large subunit ribosomal protein L32 [K02911]
  rpl32 (124402433): large subunit ribosomal protein L32e [K02912]
  mrpl33 (124389643): large subunit ribosomal protein L33 [K02913]
  mrpl34 (124403089): large subunit ribosomal protein L34 [K02914]
  rpl34 (124388117): large subunit ribosomal protein L34e [K02915]
  mrpl35 (124389958): large subunit ribosomal protein L35 [K02916]
  rpl35a (124395455): large subunit ribosomal protein L35Ae [K02917]
  rpl35 (124398131): large subunit ribosomal protein L35e [K02918]
  mrpl36 (124381803): large subunit ribosomal protein L36 [K02919]
  rpl36 (124391041): large subunit ribosomal protein L36e [K02920]
  rpl37a (124390840): large subunit ribosomal protein L37Ae [K02921]
  rpl37 (124397538): large subunit ribosomal protein L37e [K02922]
  rpl38 (124389251): large subunit ribosomal protein L38e [K02923]
  rpl39 (124386564): large subunit ribosomal protein L39e [K02924]
  rpl3 (124397298): large subunit ribosomal protein L3e [K02925]
  mrpl4 (124391255): large subunit ribosomal protein L4 [K02926]
  uba52 (124402892): ubiquitin-60S ribosomal protein L40 [K02927]
  rpl36a (124378798): large subunit ribosomal protein L44e [K02929]
  rpl4 (124396233): large subunit ribosomal protein L4e [K02930]
  rpl5b (124389854): 60S ribosomal protein L5b [K02932]
  rpl5a (124402712): 60S ribosomal protein L5a [K02932]
  rpl6 (124400056): large subunit ribosomal protein L6e [K02934]
  mrpl12 (124375739): large subunit ribosomal protein L7/L12 [K02935]
  rpl7a (124379478): 60S ribosomal protein L7a [K02936]
  rpl7 (124403471): large subunit ribosomal protein L7e [K02937]
  rpl8 (124381270): large subunit ribosomal protein L8e [K02938]
  mrpl9 (124376088): large subunit ribosomal protein L9 [K02939]
  rpl9 (124381338): large subunit ribosomal protein L9e [K02940]
  rplp0 (124379429): large subunit ribosomal protein LP0 [K02941]
  rplp1 (124376063): large subunit ribosomal protein LP1 [K02942]
  rplp2a (124390249): large subunit ribosomal protein LP2 [K02943]
  rplp2b (124390761): large subunit ribosomal protein LP2 [K02943]
  124392456: large subunit ribosomal protein LP2 [K02943]
  mrps10 (124401346): small subunit ribosomal protein S10 [K02946]
  rps10 (124398146): small subunit ribosomal protein S10e [K02947]
  mrps11 (124391271): small subunit ribosomal protein S11 [K02948]
  rps11 (124396350): small subunit ribosomal protein S11e [K02949]
  mrps12 (124398276): small subunit ribosomal protein S12 [K02950]
  rps12 (124398965): small subunit ribosomal protein S12e [K02951]
  rps13 (124390747): small subunit ribosomal protein S13e [K02953]
  mrps14 (124386763): small subunit ribosomal protein S14 [K02954]
  rps14 (124398218): small subunit ribosomal protein S14e [K02955]
  mrps15 (124385060): small subunit ribosomal protein S15 [K02956]
  rps15a (124396942): small subunit ribosomal protein S15Ae [K02957]
  rps15 (124390778): small subunit ribosomal protein S15e [K02958]
  mrps16 (124402300): small subunit ribosomal protein S16 [K02959]
  rps16 (124401859): small subunit ribosomal protein S16e [K02960]
  mrps17 (124398059): small subunit ribosomal protein S17 [K02961]
  rps17 (124390786): small subunit ribosomal protein S17e [K02962]
  zgc:114188 (124392869): small subunit ribosomal protein S17e [K02962]
  mrps18c (124398359): small subunit ribosomal protein S18 [K02963]
  mrps18a (124401665): small subunit ribosomal protein S18 [K02963]
  rps18 (124392561): small subunit ribosomal protein S18e [K02964]
  rps19 (124385211): small subunit ribosomal protein S19e [K02966]
  mrps2 (124384835): small subunit ribosomal protein S2 [K02967]
  rps20 (124387325): small subunit ribosomal protein S20e [K02969]
  mrps21 (124381804): small subunit ribosomal protein S21 [K02970]
  rps21 (124399014): small subunit ribosomal protein S21e [K02971]
  rps23 (124402129): small subunit ribosomal protein S23e [K02973]
  rps24 (124378605): small subunit ribosomal protein S24e [K02974]
  rps26l (124384034): small subunit ribosomal protein S26e [K02976]
  rps27a (124381584): ubiquitin-40S ribosomal protein S27a [K02977]
  rps27.1 (124382282): small subunit ribosomal protein S27e [K02978]
  rps27.2 (124384249): small subunit ribosomal protein S27e [K02978]
  rps27l (124392729): small subunit ribosomal protein S27e [K02978]
  rps28 (124403402): small subunit ribosomal protein S28e [K02979]
  rps29 (124377128): small subunit ribosomal protein S29e [K02980]
  rps2 (124396918): small subunit ribosomal protein S2e [K02981]
  faua (124377390): FAU ubiquitin like and ribosomal protein S30 fusion a [K02983]
  rps3a (124381720): small subunit ribosomal protein S3Ae [K02984]
  rps3 (124396198): small subunit ribosomal protein S3e [K02985]
  rps4x (124388003): small subunit ribosomal protein S4e [K02987]
  mrps5 (124390114): small subunit ribosomal protein S5 [K02988]
  rps5 (124392095): small subunit ribosomal protein S5e [K02989]
  mrps6 (124396598): small subunit ribosomal protein S6 [K02990]
  rps6 (124381218): small subunit ribosomal protein S6e [K02991]
  mrps7 (124382026): small subunit ribosomal protein S7 [K02992]
  rps7 (124376759): small subunit ribosomal protein S7e [K02993]
  rps8a (124394729): small subunit ribosomal protein S8e [K02995]
  mrps9 (124392798): small subunit ribosomal protein S9 [K02996]
  rps9 (124385335): small subunit ribosomal protein S9e [K02997]
  rpsa (124386557): small subunit ribosomal protein SAe [K02998]
  mrpl58 (124388989): peptidyl-tRNA hydrolase ICT1, mitochondrial [K15033; EC 3.1.1.29]
  mrps18b (124382189): small subunit ribosomal protein S18b, mitochondrial [K16174]
  mrps22 (124403147): small subunit ribosomal protein S22 [K17401]
  mrps23 (124394715): small subunit ribosomal protein S23 [K17402]
  mrps24 (124393570): small subunit ribosomal protein S24 [K17403]
  mrps25 (124399803): small subunit ribosomal protein S25 [K17404]
  mrps26 (124402502): small subunit ribosomal protein S26 [K17405]
  mrps27 (124400061): small subunit ribosomal protein S27 [K17406]
  mrps28 (124379883): small subunit ribosomal protein S28 [K17407]
  dap3 (124385200): small subunit ribosomal protein S29 [K17408]
  mrps30 (124380829): small subunit ribosomal protein S30 [K17409]
  mrps31 (124379343): small subunit ribosomal protein S31 [K17410]
  mrps33 (124401340): small subunit ribosomal protein S33 [K17411]
  mrps34 (124396859): small subunit ribosomal protein S34 [K17412]
  mrps35 (124392940): small subunit ribosomal protein S35 [K17413]
  kgd4 (124399695): small subunit ribosomal protein S36 [K17414]
  mrpl37 (124403105): large subunit ribosomal protein L37 [K17418]
  mrpl38 (124389160): large subunit ribosomal protein L38 [K17419]
  mrpl39 (124378671): large subunit ribosomal protein L39 [K17420]
  mrpl41 (124380290): large subunit ribosomal protein L41 [K17422]
  mrpl42 (124401223): large subunit ribosomal protein L42 [K17423]
  mrpl43 (124388827): large subunit ribosomal protein L43 [K17424]
  mrpl44 (124395096): large subunit ribosomal protein L44 [K17425; EC 3.1.26.-]
  mrpl46 (124391270): large subunit ribosomal protein L46 [K17427]
  mrpl47 (124386319): large subunit ribosomal protein L47 [K17428]
  mrpl48 (124393586): large subunit ribosomal protein L48 [K17429]
  mrpl49 (124393225): large subunit ribosomal protein L49 [K17430]
  mrpl51 (124384098): large subunit ribosomal protein L51 [K17432]
  mrpl52 (124387290): large subunit ribosomal protein L52 [K17433]
  mrpl54 (124391679): large subunit ribosomal protein L54 [K17435]
  mrpl55 (124399493): large subunit ribosomal protein L55 [K17436]
  ptcd3 (124385958): pentatricopeptide repeat domain-containing protein 3 (small subunit ribosomal protein S39) [K17659]
